L-methionine biosynthesis via salvage pathway in Pulveribacter suum

Class: Amino-acid biosynthesis. Proteins placed by automatic annotation (unreviewed entries).

Other members. Genes: C7H73_01000 (A0A2P1NH63)
